A KEGG organism pathway
Organism: Haloquadratum walsbyi C23 (Prokaryotes > Archaea > Methanobacteriota > Haloquadratum)
The steps and any description are KEGG's general ones. This genome's genes are matched to them by orthology.

Interactions and regulation (reference wiring, genes placed by orthology)
* Orthophosphate is linked to the complex of pstB + pstA + pstC + pstS (relation type not given).
* Molybdate/Tungstate is linked to the complex of Hqrw_1498 [wtpC] + Hqrw_1499 [wtpB] + Hqrw_1500 [wtpA] (relation type not given).
* Orthophosphoric monoester is linked to the complex of phnC1/phnC2 + phnE1/phnE2 + phnD1/phnD2 (relation type not given).
* Alkanesulfonate is linked to the complex of ssuB + ssuC + ssuA (relation type not given).
* Spermidine/Putrescine is linked to the complex of Hqrw_3906 [potA]/Hqrw_1510 [potA] + Hqrw_3905 [potB]/Hqrw_1511 [potB] + Hqrw_1512 [potC]/Hqrw_3904 [potC] + Hqrw_1513 [potD]/Hqrw_3907 [potD] (relation type not given).
* Fe3+ is linked to the complex of Hqrw_2844 [afuC] + Hqrw_2845 [afuB] + Hqrw_2846 [afuA] (relation type not given).
* Maltose/Maltodextrin is linked to Hqrw_2691 [msmX] (relation type not given).
* Galactose oligosaccharide/Cyclomaltodextrin/Maltodextrin is linked to Hqrw_2691 [msmX] (relation type not given).
* L-Valine/L-Leucine/L-Isoleucine is linked to the complex of livF4 group (livF4, livF6, livF3, livF1, livF2, livF5) + livG1 group (livG1, livG4, livG5, livG3, livG6, livG2) + livM3 group (livM3, livM1, livM2, livM5, livM6, livM4) + livH1 group (livH1, livH5, livH3, livH2, livH4, livH6) + livJ5/livJ2/livJ6 (relation type not given).
* Melibiose/Raffinose/Isomaltotriose is linked to Hqrw_2691 [msmX] (relation type not given).
* Mannitol/D-Sorbitol is linked to Hqrw_2691 [msmX] (relation type not given).
* Urea is linked to the complex of urtE/Hqrw_3145 [urtE] + urtD/Hqrw_3144 [urtD] + urtC/Hqrw_3143 [urtC] + urtB/Hqrw_3142 [urtB] + urtA/Hqrw_3141 [urtA] (relation type not given).
* Sucrose/Maltose/alpha,alpha-Trehalose is linked to Hqrw_2691 [msmX] (relation type not given).
* Cellobiose is linked to Hqrw_2691 [msmX] (relation type not given).
* alpha-1,5-L-Arabinobiose/alpha-1,5-L-Arabinotriose/alpha-1,5-L-Arabinotetraose is linked to Hqrw_2691 [msmX] (relation type not given).
* Chitobiose is linked to Hqrw_2691 [msmX] (relation type not given).
* D-Glucose/D-Mannose is linked to the complex of Hqrw_2691 [msmX] + Hqrw_2689 [gtsC] + Hqrw_2688 [gtsB] + Hqrw_2687 [gtsA] (relation type not given).
* Adenosine/Inosine/Uridine is linked to the complex of Hqrw_2217 [bmpA]/Hqrw_2744 [bmpA] + Hqrw_2215 [nupC]/Hqrw_2747 [nupC] + Hqrw_2213 [nupA] + Hqrw_2746 [nupB]/Hqrw_2214 [nupB] (relation type not given).
* Zinc cation is linked to the complex of znuC + znuB + znuA (relation type not given).
* Cobalt ion is linked to the complex of cbiQ group (cbiQ, nikQ, Hqrw_2396 [cbiQ], Hqrw_2548 [cbiQ]) + cbiM group (cbiM, nikM, Hqrw_2394 [cbiM], Hqrw_2550 [cbiM]) + cbiO group (cbiO, nikO, Hqrw_2397 [cbiO], Hqrw_2547 [cbiO]) + cbiN/nikN (relation type not given).
* Nickel is linked to the complex of cbiQ group + cbiM group + cbiO group (relation type not given).
* Biotin is linked to the complex of bioN + bioM + bioY (relation type not given).
* Biotin is linked to bioY (relation type not given).

Genes
* Hqrw_1500: ABC-type transport system periplasmic substrate-binding protein (probable substrate sulfate/thiosulfate/molybdate) [K15495]
* Hqrw_1499: ABC-type transport system permease protein (probable substrate sulfate/thiosulfate/molybdate) [K15496]
* Hqrw_1498: ABC-type transport system ATP-binding protein (probable substrate sulfate/thiosulfate/molybdate) [K15497; EC 7.3.2.5, 7.3.2.6]
* ssuA (Hqrw_2956): ABC-type transport system periplasmic substrate-binding protein (probable substrate nitrate/sulfonate/bicarbonate) [K15553]
* ssuC (Hqrw_2957): ABC-type transport system permease protein (probable substrate nitrate/sulfonate/bicarbonate) [K15554]
* ssuB (Hqrw_2958): ABC-type transport system ATP-binding protein (probable substrate nitrate/sulfonate/bicarbonate) [K15555; EC 7.6.2.14]
* Hqrw_2846: ABC-type transport system periplasmic substrate-binding protein [K02012]
* Hqrw_2845: ABC-type transport system permease protein [K02011]
* Hqrw_2844: ABC-type transport system ATP-binding protein [K02010; EC 7.2.2.7]
* Hqrw_1513: ABC-type transport system periplasmic substrate-binding protein [K11069]
* Hqrw_3907: ABC-type transport system periplasmic substrate-binding protein [K11069]
* Hqrw_1512: ABC-type transport system permease protein [K11070]
* Hqrw_3904: ABC-type transport system permease protein [K11070]
* Hqrw_3905: ABC-type transport system permease protein [K11071]
* Hqrw_1511: ABC-type transport system permease protein [K11071]
* Hqrw_3906: ABC-type transport system ATP-binding protein [K11072; EC 7.6.2.11]
* Hqrw_1510: ABC-type transport system ATP-binding protein [K11072; EC 7.6.2.11]
* Hqrw_2691: ABC-type transport system ATP-binding protein (probable substrate sugar) [K10112; EC 7.5.2.-]
* Hqrw_2217: ABC-type transport system periplasmic substrate-binding protein (probable substrate glucose) [K07335]
* Hqrw_2744: ABC-type transport system periplasmic substrate-binding protein (probable substrate sugar) [K07335]
* Hqrw_2746: ABC-type transport system permease protein (probable substrate sugar) [K23535]
* Hqrw_2214: ABC-type transport system permease protein (probable substrate glucose) [K23535]
* Hqrw_2215: ABC-type transport system permease protein (probable substrate glucose) [K23536]
* Hqrw_2747: ABC-type transport system permease protein (probable substrate sugar) [K23536]
* Hqrw_2213: ABC-type transport system ATP-binding protein (probable substrate glucose) [K23537]
* Hqrw_2687: ABC-type transport system periplasmic substrate-binding protein (probable substrate sugar) [K17315]
* Hqrw_2688: ABC-type transport system permease protein (probable substrate sugar) [K17316]
* Hqrw_2689: ABC-type transport system permease protein (probable substrate sugar) [K17317]
* pstS (Hqrw_1570): ABC-type transport system periplasmic substrate-binding protein (probable substrate phosphate) [K02040]
* pstC (Hqrw_1569): ABC-type transport system permease protein (probable substrate phosphate) [K02037]
* pstA (Hqrw_1568): ABC-type transport system permease protein (probable substrate phosphate) [K02038]
* pstB (Hqrw_1567): ABC-type transport system ATP-binding protein (probable substrate phosphate) [K02036; EC 7.3.2.1]
* phnD1 (Hqrw_1446): ABC-type transport system periplasmic substrate-binding protein (probable substrate phosphate/phosphonate) [K02044]
* phnD2 (Hqrw_2912): ABC-type transport system periplasmic substrate-binding protein (probable substrate phosphate/phosphonate) [K02044]
* phnE1 (Hqrw_1444): ABC-type transport system permease protein (probable substrate phosphate/phosphonate) [K02042]
* phnE2 (Hqrw_2910): ABC-type transport system permease protein (probable substrate phosphate/phosphonate) [K02042]
* phnC1 (Hqrw_1445): ABC-type transport system ATP-binding protein (probable substrate phosphate/phosphonate) [K02041; EC 7.3.2.2]
* phnC2 (Hqrw_2911): ABC-type transport system ATP-binding protein (probable substrate phosphate/phosphonate) [K02041; EC 7.3.2.2]
* livJ5 (Hqrw_3725): ABC-type transport system periplasmic substrate-binding protein (probable substrate branched-chain amino acids) [K01999]
* livJ2 (Hqrw_3108): ABC-type transport system periplasmic substrate-binding protein (probable substrate branched-chain amino acids) [K01999]
* livJ6 (Hqrw_3832): ABC-type transport system periplasmic substrate-binding protein (probable substrate branched-chain amino acids) [K01999]
* livH1 (Hqrw_1731): ABC-type transport system permease protein (probable substrate branched-chain amino acids) [K01997]
* livH5 (Hqrw_3726): ABC-type transport system permease protein (probable substrate branched-chain amino acids) [K01997]
* livH3 (Hqrw_3181): ABC-type transport system permease protein (probable substrate branched-chain amino acids) [K01997]
* livH2 (Hqrw_3109): ABC-type transport system permease protein (probable substrate branched-chain amino acids) [K01997]
* livH4 (Hqrw_3389): ABC-type transport system permease protein (probable substrate branched-chain amino acids) [K01997]
* livH6 (Hqrw_3830): ABC-type transport system permease protein (probable substrate branched-chain amino acids) [K01997]
* livM3 (Hqrw_3180): ABC-type transport system permease protein (probable substrate branched-chain amino acids) [K01998]
* livM1 (Hqrw_1730): ABC-type transport system permease protein (probable substrate branched-chain amino acids) [K01998]
* livM2 (Hqrw_3110): ABC-type transport system permease protein (probable substrate branched-chain amino acids) [K01998]
* livM5 (Hqrw_3727): ABC-type transport system permease protein (probable substrate branched-chain amino acids) [K01998]
* livM6 (Hqrw_3831): ABC-type transport system permease protein (probable substrate branched-chain amino acids) [K01998]
* livM4 (Hqrw_3390): ABC-type transport system permease protein (probable substrate branched-chain amino acids) [K01998]
* livG1 (Hqrw_1729): ABC-type transport system ATP-binding protein (probable substrate branched-chain amino acids) [K01995]
* livG4 (Hqrw_3391): ABC-type transport system ATP-binding protein (probable substrate branched-chain amino acids) [K01995]
* livG5 (Hqrw_3728): ABC-type transport system ATP-binding protein (probable substrate branched-chain amino acids) [K01995]
* livG3 (Hqrw_3179): ABC-type transport system ATP-binding protein (probable substrate branched-chain amino acids) [K01995]
* livG6 (Hqrw_3829): ABC-type transport system ATP-binding protein (probable substrate branched-chain amino acids) [K01995]
* livG2 (Hqrw_3111): ABC-type transport system ATP-binding protein (probable substrate branched-chain amino acids) [K01995]
* livF4 (Hqrw_3392): ABC-type transport system ATP-binding protein (probable substrate branched-chain amino acids) [K01996]
* livF6 (Hqrw_3828): ABC-type transport system ATP-binding protein (probable substrate branched-chain amino acids) [K01996]
* livF3 (Hqrw_3178): ABC-type transport system ATP-binding protein (probable substrate branched-chain amino acids) [K01996]
* livF1 (Hqrw_1728): ABC-type transport system ATP-binding protein (probable substrate branched-chain amino acids) [K01996]
* livF2 (Hqrw_3112): ABC-type transport system ATP-binding protein (probable substrate branched-chain amino acids) [K01996]
* livF5 (Hqrw_3729): ABC-type transport system ATP-binding protein (probable substrate branched-chain amino acids) [K01996]
* Hqrw_3141: ABC-type transport system periplasmic substrate-binding protein [K11959]
* urtA (Hqrw_4030): ABC-type transport system periplasmic substrate-binding protein (probable substrate urea/short-chain amides) [K11959]
* Hqrw_3142: ABC-type transport system permease protein [K11960]
* urtB (Hqrw_4029): ABC-type transport system permease protein (probable substrate urea/short-chain amides) [K11960]
* Hqrw_3143: ABC-type transport system permease protein [K11961]
* urtC (Hqrw_4028): ABC-type transport system permease protein (probable substrate urea/short-chain amides) [K11961]
* Hqrw_3144: ABC-type transport system ATP-binding protein [K11962]
* urtD (Hqrw_4027): ABC-type transport system ATP-binding protein (probable substrate urea/short-chain amides) [K11962]
* Hqrw_3145: ABC-type transport system ATP-binding protein [K11963]
* urtE (Hqrw_4026): ABC-type transport system ATP-binding protein (probable substrate urea/short-chain amides) [K11963]
* znuA (Hqrw_2414): ABC-type transport system periplasmic substrate-binding protein (probable substrate zinc) [K09815]
* znuB (Hqrw_2416): ABC-type transport system permease protein (probable substrate zinc) [K09816]
* znuC (Hqrw_2415): ABC-type transport system ATP-binding protein (probable substrate zinc) [K09817; EC 7.2.2.20]
* cbiN (Hqrw_1976): ABC-type transport system protein CbiN (probable substrate cobalt) [K02009]
* nikN (Hqrw_4033): ABC-type transport system protein NikN (probable substrate nickel) [K02009]
* cbiM (Hqrw_1975): ABC-type transport system permease protein (probable substrate cobalt) [K02007]
* Hqrw_2394: ABC-type transport system permease protein (probable substrate cobalt/nickel/biotin) [K02007]
* Hqrw_2550: ABC-type transport system permease protein (probable substrate cobalt/nickel/biotin) [K02007]
* nikM (Hqrw_4032): ABC-type transport system permease protein (probable substrate nickel) [K02007]
* cbiQ (Hqrw_1977): ABC-type transport system permease protein (probable substrate cobalt) [K02008]
* Hqrw_2396: ABC-type transport system permease protein (probable substrate cobalt/nickel/biotin) [K02008]
* Hqrw_2548: ABC-type transport system permease protein (probable substrate cobalt/nickel/biotin) [K02008]
* nikQ (Hqrw_4034): ABC-type transport system permease protein (probable substrate nickel) [K02008]
* Hqrw_2397: ABC-type transport system ATP-binding protein (probable substrate cobalt/nickel/biotin) [K02006]
* Hqrw_2547: ABC-type transport system ATP-binding protein (probable substrate cobalt/nickel/biotin) [K02006]
* cbiO (Hqrw_1978): ABC-type transport system ATP-binding protein (probable substrate cobalt) [K02006]
* nikO (Hqrw_4035): ABC-type transport system ATP-binding protein (probable substrate nickel) [K02006]
* bioY (Hqrw_4077): biotin transport protein BioY [K03523]
* bioN (Hqrw_4079): ABC-type transport system permease protein (probable substrate biotin) [K16783]
* bioM (Hqrw_4078): ABC-type transport system ATP-binding protein (probable substrate biotin) [K16784; EC 7.6.2.-]
* Hqrw_3022: ABC-type transport system ATP-binding/permease protein (probable substrate multidrug/lipids) [K11085; EC 7.5.2.6]
* Hqrw_3345: ABC-type transport system ATP-binding/permease protein (probable substrate multidrug/lipids) [K11085; EC 7.5.2.6]

The pathway described above: ABC transporters - Haloquadratum walsbyi C23
KEGG pathway hwc02010
Class: Environmental Information Processing > Membrane transport

The ATP-binding cassette (ABC) transporters form one of the largest known protein families, and are widespread in bacteria, archaea, and eukaryotes. They couple ATP hydrolysis to active transport of a wide variety of substrates such as ions, sugars, lipids, sterols, peptides, proteins, and drugs. The structure of a prokaryotic ABC transporter usually consists of three components; typically two integral membrane proteins each having six transmembrane segments, two peripheral proteins that bind and hydrolyze ATP, and a periplasmic (or lipoprotein) substrate-binding protein. Many of the genes for the three components form operons as in fact observed in many bacterial and archaeal genomes. On the other hand, in a typical eukaryotic ABC transporter, the membrane spanning protein and the ATP-binding protein are fused, forming a multi-domain protein with the membrane-spanning domain (MSD) and the nucleotide-binding domain (NBD).
